Nonribosomal peptide structures - Campylobacter corcagiensis
KEGG pathway ccor01054
Organism: Campylobacter corcagiensis (Prokaryotes > Bacteria > Campylobacterota > Campylobacter)
Projected from a reference pathway through KEGG orthologs, so not all of it need apply to this organism.
Class: Metabolism > Metabolism of terpenoids and polyketides

[Genes]
* CCORG_0964: aspartate/glutamate racemase family protein [K01779; EC 5.1.1.13]
